Transport in Mariniplasma anaerobium
Subsystem of Mariniplasma_anaerobium (FreilichLab/Supplementary_methanogenesis), a genome-scale metabolic model of Mariniplasma anaerobium. It holds 78 reactions and 30 genes.
The model file names no subsystems; reactions are grouped by the subsystem or pathway that their identifiers have in BiGG, VMH, KEGG or MetaCyc, so a group may be only a fragment of its pathway.

1. nonpolar amino acid transporting ATPase, EC 3.6.3.22
   H2O [cytosol_0] + ATP [cytosol_0] + L-Valine [extracellular_0] => ADP [cytosol_0] + Phosphate [cytosol_0] + H+ [cytosol_0] + L-Valine [cytosol_0]
   Genes: fig_6666666_941704_peg_907 or fig_6666666_941704_peg_906

2. Gly-Phe ABC transporters, EC 3.A.1.5.-
   H2O [cytosol_0] + Gly-Phe [extracellular_0] + ATP [cytosol_0] => Gly-Phe [cytosol_0] + ADP [cytosol_0] + Phosphate [cytosol_0] + H+ [cytosol_0]
   Genes: fig_6666666_941704_peg_1476

3. cobalt transport in/out via permease (no H+)
   Co2+ [extracellular_0] <=> Co2+ [cytosol_0]

4. Dipeptide transport via ABC system (ala-thr), EC 3.A.1.5.-
   H2O [cytosol_0] + ala-L-Thr-L [extracellular_0] + ATP [cytosol_0] => ADP [cytosol_0] + Phosphate [cytosol_0] + ala-L-Thr-L [cytosol_0] + H+ [cytosol_0]
   Genes: fig_6666666_941704_peg_1476

5. D-glucosamine transport via PEP:Pyr PTS
   GLUM [extracellular_0] + Phosphoenolpyruvate [cytosol_0] <=> D-Glucosamine phosphate [cytosol_0] + Pyruvate [cytosol_0]
   Genes: fig_6666666_941704_peg_581 and fig_6666666_941704_peg_501

6. salicin transport via PEP:Pyr PTS
   Salicin [extracellular_0] + Phosphoenolpyruvate [cytosol_0] <=> Pyruvate [cytosol_0] + Salicin-6P [cytosol_0]
   Genes: fig_6666666_941704_peg_581 and fig_6666666_941704_peg_502 and fig_6666666_941704_peg_501

7. D-fructose transport via PEP:Pyr PTS
   D-Fructose [extracellular_0] + Phosphoenolpyruvate [cytosol_0] <=> Pyruvate [cytosol_0] + D-fructose-1-phosphate [cytosol_0]
   Genes: fig_6666666_941704_peg_581 and fig_6666666_941704_peg_501

8. mannitol transport via PEP:Pyr PTS
   D-Mannitol [extracellular_0] + Phosphoenolpyruvate [cytosol_0] <=> Pyruvate [cytosol_0] + D-mannitol-1-phosphate [cytosol_0]
   Genes: fig_6666666_941704_peg_581 and fig_6666666_941704_peg_501

9. N-Acetyl-D-glucosamine transport via PEP:Pyr PTS
   N-Acetyl-D-glucosamine [extracellular_0] + Phosphoenolpyruvate [cytosol_0] <=> Pyruvate [cytosol_0] + N-Acetyl-D-glucosamine 6-phosphate [cytosol_0]
   Genes: fig_6666666_941704_peg_581 and fig_6666666_941704_peg_501

10. Galactitol transport via PEP:Pyr PTS
   Dulcose [extracellular_0] + Phosphoenolpyruvate [cytosol_0] <=> Pyruvate [cytosol_0] + Galactitol 1-phosphate [cytosol_0]
   Genes: fig_6666666_941704_peg_581 and fig_6666666_941704_peg_501

11. arbutin transport via PEP:Pyr PTS
   Ursin [extracellular_0] + Phosphoenolpyruvate [cytosol_0] <=> Pyruvate [cytosol_0] + Arbutin-6P [cytosol_0]
   Genes: fig_6666666_941704_peg_581 and fig_6666666_941704_peg_502 and fig_6666666_941704_peg_501

12. sucrose transport via PEP:Pyr PTS
   Phosphoenolpyruvate [cytosol_0] + Sucrose [extracellular_0] <=> Pyruvate [cytosol_0] + 6-Phosphosucrose [cytosol_0]
   Genes: fig_6666666_941704_peg_581 and fig_6666666_941704_peg_501

13. trehalose transport via PEP:Pyr PTS
   TRHL [extracellular_0] + Phosphoenolpyruvate [cytosol_0] <=> Pyruvate [cytosol_0] + Trehalose 6-phosphate [cytosol_0]
   Genes: fig_6666666_941704_peg_581 and fig_6666666_941704_peg_501

14. D-sorbitol transport via PEP:Pyr PTS
   Sorbitol [extracellular_0] + Phosphoenolpyruvate [cytosol_0] <=> Pyruvate [cytosol_0] + Sorbitol 6-phosphate [cytosol_0]
   Genes: fig_6666666_941704_peg_581 and fig_6666666_941704_peg_501

15. maltose transport via PEP:Pyr PTS
   Maltose [extracellular_0] + Phosphoenolpyruvate [cytosol_0] <=> Pyruvate [cytosol_0] + maltose-6-phosphate [cytosol_0]
   Genes: fig_6666666_941704_peg_581 and fig_6666666_941704_peg_501

16. D-mannose transport via PEP:Pyr PTS
   Phosphoenolpyruvate [cytosol_0] + D-Mannose [extracellular_0] <=> Pyruvate [cytosol_0] + D-mannose-6-phosphate [cytosol_0]
   Genes: fig_6666666_941704_peg_581 and fig_6666666_941704_peg_501

17. D glucose transport via PEP Pyr PTS
   D-Glucose [extracellular_0] + Phosphoenolpyruvate [cytosol_0] <=> Pyruvate [cytosol_0] + D-glucose-6-phosphate [cytosol_0]
   Genes: fig_6666666_941704_peg_581 and fig_6666666_941704_peg_501

18. L-methionine S-oxide transport via ABC system
   H2O [cytosol_0] + L-Methionine S-oxide [extracellular_0] + ATP [cytosol_0] => L-Methionine S-oxide [cytosol_0] + ADP [cytosol_0] + Phosphate [cytosol_0] + H+ [cytosol_0]
   Genes: fig_6666666_941704_peg_9 and fig_6666666_941704_peg_8

19. oligopeptide transporting ATPase, EC 3.6.3.23, 3.A.1.5.-
   H2O [cytosol_0] + ATP [cytosol_0] + ala-L-asp-L [extracellular_0] => ala-L-asp-L [cytosol_0] + ADP [cytosol_0] + Phosphate [cytosol_0] + H+ [cytosol_0]
   Genes: fig_6666666_941704_peg_1476

20. Gly-Leu ABC transporters, EC 3.A.1.5.-
   H2O [cytosol_0] + Gly-Leu [extracellular_0] + ATP [cytosol_0] => ADP [cytosol_0] + Phosphate [cytosol_0] + H+ [cytosol_0] + Gly-Leu [cytosol_0]
   Genes: fig_6666666_941704_peg_1476

21. Glycine betaine transport via ABC system, EC 3.A.1.12.-
   H2O [cytosol_0] + BET [extracellular_0] + ATP [cytosol_0] => ADP [cytosol_0] + Phosphate [cytosol_0] + H+ [cytosol_0] + BET [cytosol_0]
   Genes: fig_6666666_941704_peg_778

22. CO2 transporter via diffusion
   CO2 [cytosol_0] => CO2 [extracellular_0]

23. ATP phosphohydrolase glycerol 3 phosphate importing, EC 3.6.3.20, 7.6.2.j
   H2O [cytosol_0] + ATP [cytosol_0] + Glycerol-3-phosphate [extracellular_0] => ADP [cytosol_0] + Phosphate [cytosol_0] + H+ [cytosol_0] + Glycerol-3-phosphate [cytosol_0]
   Genes: fig_6666666_941704_peg_1755

24. oligopeptide transporting ATPase, EC 3.6.3.23, 3.A.1.5.-
   H2O [cytosol_0] + ATP [cytosol_0] + Ala-His [extracellular_0] => Ala-His [cytosol_0] + ADP [cytosol_0] + Phosphate [cytosol_0] + H+ [cytosol_0]
   Genes: fig_6666666_941704_peg_1476

25. Transport Propionate C3H5O2
   Propionate [cytosol_0] <=> Propionate [extracellular_0]

26. iron (II) transport via ABC system
   H2O [cytosol_0] + ATP [cytosol_0] + Fe2+ [extracellular_0] => Fe2+ [cytosol_0] + ADP [cytosol_0] + Phosphate [cytosol_0] + H+ [cytosol_0]

27. oligopeptide transporting ATPase, EC 3.6.3.23, 3.A.1.5.-
   H2O [cytosol_0] + ATP [cytosol_0] + Gly-Gln [extracellular_0] => Gly-Gln [cytosol_0] + ADP [cytosol_0] + Phosphate [cytosol_0] + H+ [cytosol_0]
   Genes: fig_6666666_941704_peg_1476

28. ATP phosphohydrolase ferric ion transporting, EC 3.6.3.30, 7.2.2.e
   H2O [cytosol_0] + ATP [cytosol_0] + fe3 [extracellular_0] => fe3 [cytosol_0] + ADP [cytosol_0] + Phosphate [cytosol_0] + H+ [cytosol_0]

29. oligopeptide transporting ATPase, EC 3.6.3.23, 3.A.1.5.-
   H2O [cytosol_0] + ATP [cytosol_0] + Gly-Met [extracellular_0] => ADP [cytosol_0] + Phosphate [cytosol_0] + H+ [cytosol_0] + Gly-Met [cytosol_0]
   Genes: fig_6666666_941704_peg_1476

30. D methionine transport via ABC system, EC 7.4.2.j
   H2O [cytosol_0] + ATP [cytosol_0] + D-Methionine [extracellular_0] => D-Methionine [cytosol_0] + ADP [cytosol_0] + Phosphate [cytosol_0] + H+ [cytosol_0]
   Genes: fig_6666666_941704_peg_9 and fig_6666666_941704_peg_8

31. nonpolar amino acid transporting ATPase, EC 3.6.3.22
   H2O [cytosol_0] + L-Leucine [extracellular_0] + ATP [cytosol_0] => L-Leucine [cytosol_0] + ADP [cytosol_0] + Phosphate [cytosol_0] + H+ [cytosol_0]
   Genes: fig_6666666_941704_peg_907 or fig_6666666_941704_peg_906

32. D galactose transport via ABC system
   H2O [cytosol_0] + Galactose [extracellular_0] + ATP [cytosol_0] => ADP [cytosol_0] + Phosphate [cytosol_0] + Galactose [cytosol_0] + H+ [cytosol_0]
   Genes: fig_6666666_941704_peg_1585

33. oligopeptide transporting ATPase, EC 3.6.3.23, 3.A.1.5.-
   H2O [cytosol_0] + Ala-Gln [extracellular_0] + ATP [cytosol_0] => Ala-Gln [cytosol_0] + ADP [cytosol_0] + Phosphate [cytosol_0] + H+ [cytosol_0]
   Genes: fig_6666666_941704_peg_1476

34. oligopeptide transporting ATPase, EC 3.6.3.23, 3.A.1.5.-
   H2O [cytosol_0] + Cys-Gly [extracellular_0] + ATP [cytosol_0] => ADP [cytosol_0] + Phosphate [cytosol_0] + H+ [cytosol_0] + Cys-Gly [cytosol_0]
   Genes: fig_6666666_941704_peg_1476

35. nonpolar amino acid transporting ATPase, EC 3.6.3.22
   H2O [cytosol_0] + L-Methionine [extracellular_0] + ATP [cytosol_0] => L-Methionine [cytosol_0] + ADP [cytosol_0] + Phosphate [cytosol_0] + H+ [cytosol_0]
   Genes: fig_6666666_941704_peg_9 and fig_6666666_941704_peg_8

36. Mg2 plus importing ATPase, EC 3.6.3.2, 7.2.2.m
   H2O [cytosol_0] + ATP [cytosol_0] + Mg [extracellular_0] => Mg [cytosol_0] + ADP [cytosol_0] + Phosphate [cytosol_0] + H+ [cytosol_0]

37. oligopeptide transporting ATPase, EC 3.6.3.23
   H2O [cytosol_0] + ATP [cytosol_0] + gly-asp-L [extracellular_0] => gly-asp-L [cytosol_0] + ADP [cytosol_0] + Phosphate [cytosol_0] + H+ [cytosol_0]
   Genes: fig_6666666_941704_peg_1476

38. O2 transport via diffusion
   O2 [extracellular_0] <=> O2 [cytosol_0]

39. Lead (Pb+2) ABC transporter
   H2O [cytosol_0] + Pb [cytosol_0] + ATP [cytosol_0] => ADP [cytosol_0] + Phosphate [cytosol_0] + H+ [cytosol_0] + Pb [extracellular_0]
   Genes: fig_6666666_941704_peg_378 or fig_6666666_941704_peg_1411 or fig_6666666_941704_peg_705

40. oligopeptide transporting ATPase, EC 3.6.3.23, 3.A.1.5.-
   H2O [cytosol_0] + L-alanylglycine [extracellular_0] + ATP [cytosol_0] => ADP [cytosol_0] + Phosphate [cytosol_0] + L-alanylglycine [cytosol_0] + H+ [cytosol_0]
   Genes: fig_6666666_941704_peg_1476

41. h2s transport (diffusion)
   H2S [extracellular_0] <=> H2S [cytosol_0]

42. riboflavin transport in via proton symport
   Riboflavin [extracellular_0] + H+ [extracellular_0] <=> Riboflavin [cytosol_0] + H+ [cytosol_0]
   Genes: fig_6666666_941704_peg_512

43. L-methionine R-oxide transport via ABC system
   H2O [cytosol_0] + ATP [cytosol_0] + L-methionine R-oxide [extracellular_0] => L-methionine R-oxide [cytosol_0] + ADP [cytosol_0] + Phosphate [cytosol_0] + H+ [cytosol_0]
   Genes: fig_6666666_941704_peg_9 and fig_6666666_941704_peg_8

44. Dipeptide transport via ABC system (gly-glu)
   H2O [cytosol_0] + gly-glu-L [extracellular_0] + ATP [cytosol_0] => ADP [cytosol_0] + gly-glu-L [cytosol_0] + Phosphate [cytosol_0] + H+ [cytosol_0]
   Genes: fig_6666666_941704_peg_1476

45. nonpolar amino acid transporting ATPase, EC 3.6.3.22
   H2O [cytosol_0] + L-Isoleucine [extracellular_0] + ATP [cytosol_0] => ADP [cytosol_0] + Phosphate [cytosol_0] + L-Isoleucine [cytosol_0] + H+ [cytosol_0]
   Genes: fig_6666666_941704_peg_907 or fig_6666666_941704_peg_906

46. chlorideion transport out via diffusion
   Cl- [extracellular_0] <=> Cl- [cytosol_0]

47. ZN2t4
   Zn2+ [extracellular_0] + K+ [cytosol_0] + H+ [cytosol_0] => K+ [extracellular_0] + H+ [extracellular_0] + Zn2+ [cytosol_0]

48. phosphate transporting ATPase, EC 3.6.3.27, 3.A.1.7.-, 7.3.2.1
   H2O [cytosol_0] + ATP [cytosol_0] + Phosphate [extracellular_0] => ADP [cytosol_0] + 2 Phosphate [cytosol_0] + H+ [cytosol_0]

49. Gly-Try ABC transporters, EC 3.A.1.5.-
   H2O [cytosol_0] + Gly-Tyr [extracellular_0] + ATP [cytosol_0] => ADP [cytosol_0] + Phosphate [cytosol_0] + H+ [cytosol_0] + Gly-Tyr [cytosol_0]
   Genes: fig_6666666_941704_peg_1476

50. oligopeptide transporting ATPase, EC 3.6.3.23, 3.A.1.5.-
   H2O [cytosol_0] + Ala-Leu [extracellular_0] + ATP [cytosol_0] => ADP [cytosol_0] + Phosphate [cytosol_0] + H+ [cytosol_0] + Ala-Leu [cytosol_0]
   Genes: fig_6666666_941704_peg_1476

51. Ammonia transport via diffusion
   NH3 [extracellular_0] <=> NH3 [cytosol_0]

52. Transport Acetate C2H3O2
   Acetate [cytosol_0] <=> Acetate [extracellular_0]

53. Hypoxanthine ion-coupled transport
   H+ [extracellular_0] + HYXN [extracellular_0] <=> H+ [cytosol_0] + HYXN [cytosol_0]
   Genes: fig_6666666_941704_peg_276

54. phosphate transport inout via three Na plus symporter, EC 2.A.58.-.-
   3 Na+ [extracellular_0] + Phosphate [extracellular_0] <=> 3 Na+ [cytosol_0] + Phosphate [cytosol_0]
   Genes: fig_6666666_941704_peg_402

55. calcium transport in/out via proton antiporter, EC 2.A.19.-.-
   Ca2+ [extracellular_0] + H+ [cytosol_0] => H+ [extracellular_0] + Ca2+ [cytosol_0]

56. Dipeptide transport via ABC system (met-ala), EC 3.A.1.5.-
   H2O [cytosol_0] + ATP [cytosol_0] + met-L-ala-L [extracellular_0] => met-L-ala-L [cytosol_0] + ADP [cytosol_0] + Phosphate [cytosol_0] + H+ [cytosol_0]
   Genes: fig_6666666_941704_peg_1476

57. manganese transport in via proton symport, EC 2.A.55.-.-
   H+ [extracellular_0] + Mn2+ [extracellular_0] => Mn2+ [cytosol_0] + H+ [cytosol_0]

58. Gly-Cys ABC transporters, EC 3.A.1.5.-
   H2O [cytosol_0] + Gly-Cys [extracellular_0] + ATP [cytosol_0] => ADP [cytosol_0] + Phosphate [cytosol_0] + Gly-Cys [cytosol_0] + H+ [cytosol_0]
   Genes: fig_6666666_941704_peg_1476

59. sulfate transport in via proton symport, EC 2.A.53.-.-
   H+ [extracellular_0] + Sulfate [extracellular_0] <=> Sulfate [cytosol_0] + H+ [cytosol_0]
   Genes: fig_6666666_941704_peg_632

60. Dipeptide transport via ABC system (gly-asn), EC 3.A.1.5.-
   H2O [cytosol_0] + ATP [cytosol_0] + gly-asn-L [extracellular_0] => ADP [cytosol_0] + Phosphate [cytosol_0] + H+ [cytosol_0] + gly-asn-L [cytosol_0]
   Genes: fig_6666666_941704_peg_1476

61. Transport 5-Phosphoribosyl-4-carboxy-5-aminoimidazole C9H13N3O9P
   5'-Phosphoribosyl-4-carboxy-5-aminoimidazole [cytosol_0] <=> 5'-Phosphoribosyl-4-carboxy-5-aminoimidazole [extracellular_0]

62. Cadmium translocating P type ATPase, EC 3.6.3.3, 3.6.3.46, 3.A.3.-.-
   Cd2+ [cytosol_0] + H2O [cytosol_0] + ATP [cytosol_0] => Cd2+ [extracellular_0] + ADP [cytosol_0] + Phosphate [cytosol_0] + H+ [cytosol_0]
   Genes: fig_6666666_941704_peg_378 or fig_6666666_941704_peg_1411 or fig_6666666_941704_peg_705

63. spermidine transport via ABC system, EC 3.6.3.31
   H2O [cytosol_0] + ATP [cytosol_0] + Spermidine [extracellular_0] => Spermidine [cytosol_0] + ADP [cytosol_0] + Phosphate [cytosol_0] + H+ [cytosol_0]
   Genes: fig_6666666_941704_peg_1121

64. putrescine transport via ABC system, EC 3.6.3.31
   H2O [cytosol_0] + Putrescine [extracellular_0] + ATP [cytosol_0] => ADP [cytosol_0] + Phosphate [cytosol_0] + Putrescine [cytosol_0] + H+ [cytosol_0]
   Genes: fig_6666666_941704_peg_1121

65. Dipeptide transport via ABC system (gly-pro-L), EC 3.A.1.5.-
   H2O [cytosol_0] + gly-pro-L [extracellular_0] + ATP [cytosol_0] => ADP [cytosol_0] + Phosphate [cytosol_0] + H+ [cytosol_0] + gly-pro-L [cytosol_0]
   Genes: fig_6666666_941704_peg_1476

66. Transport Formate CHO2
   Formate [cytosol_0] <=> Formate [extracellular_0]

67. Potassium uptake, EC 1.A.1.-.-
   K+ [extracellular_0] <=> K+ [cytosol_0]
   Genes: fig_6666666_941704_peg_1650

68. Uracil permease, EC 2.A.40.-.-
   Uracil [extracellular_0] + H+ [extracellular_0] <=> Uracil [cytosol_0] + H+ [cytosol_0]
   Genes: fig_6666666_941704_peg_124 or fig_6666666_941704_peg_278

69. chromate transport out via proton antiport, EC 2.A.51.-.-
   H+ [extracellular_0] + chromate [cytosol_0] <=> H+ [cytosol_0] + chromate [extracellular_0]
   Genes: fig_6666666_941704_peg_1353 or fig_6666666_941704_peg_1354

70. H2Ot5
   H2O [cytosol_0] <=> H2O [extracellular_0]

71. Transport 4-Amino-5-phosphomethyl-2-methylpyrimidine C6H9N3O4P
   4-Amino-5-phosphomethyl-2-methylpyrimidine [cytosol_0] <=> 4-Amino-5-phosphomethyl-2-methylpyrimidine [extracellular_0]

72. Transport Nitrate NO3
   Nitrate [cytosol_0] <=> Nitrate [extracellular_0]

73. nonpolar amino acid transporting ATPase, EC 3.6.3.22
   H2O [cytosol_0] + L-Proline [extracellular_0] + ATP [cytosol_0] => L-Proline [cytosol_0] + ADP [cytosol_0] + Phosphate [cytosol_0] + H+ [cytosol_0]
   Genes: fig_6666666_941704_peg_778

74. Mercury (Hg+2) ABC transporter
   H2O [cytosol_0] + ATP [cytosol_0] + Hg2+ [cytosol_0] => Hg2+ [extracellular_0] + ADP [cytosol_0] + Phosphate [cytosol_0] + H+ [cytosol_0]
   Genes: fig_6666666_941704_peg_378 or fig_6666666_941704_peg_1411 or fig_6666666_941704_peg_705

75. NADH dehydrogenase (ubiquinone-8 & 3.5 protons), EC 1.6.5.3
   Ubiquinone-8 [cytosol_0] + NADH [cytosol_0] + 4.5 H+ [cytosol_0] <=> 3.5 H+ [extracellular_0] + Ubiquinol-8 [cytosol_0] + NAD [cytosol_0]
   Genes: fig_6666666_941704_peg_620 and fig_6666666_941704_peg_619 and fig_6666666_941704_peg_618 and fig_6666666_941704_peg_801 and fig_6666666_941704_peg_622 and fig_6666666_941704_peg_621

76. Dipeptide transport via ABC system (ala-glu), EC 3.A.1.5.-
   H2O [cytosol_0] + ATP [cytosol_0] + ala-L-glu-L [extracellular_0] => ala-L-glu-L [cytosol_0] + ADP [cytosol_0] + Phosphate [cytosol_0] + H+ [cytosol_0]
   Genes: fig_6666666_941704_peg_1476

77. Copper transporting ATPase, EC 3.6.3.-, 3.6.3.4, 3.A.3.-.-
   H2O [cytosol_0] + Cu2+ [cytosol_0] + ATP [cytosol_0] => ADP [cytosol_0] + Phosphate [cytosol_0] + H+ [cytosol_0] + Cu2+ [extracellular_0]
   Genes: fig_6666666_941704_peg_378 or fig_6666666_941704_peg_1411 or fig_6666666_941704_peg_705

78. Copper transport via ABC system
   H2O [cytosol_0] + ATP [cytosol_0] + Cu2+ [extracellular_0] => Cu2+ [cytosol_0] + ADP [cytosol_0] + Phosphate [cytosol_0] + H+ [cytosol_0]
   Genes: fig_6666666_941704_peg_378 or fig_6666666_941704_peg_1411 or fig_6666666_941704_peg_705